# Lipid metabolism > sphingolipid biosynthesis > sphingoid long-chain base phosphate phosphatase

Organism: Magnolia biondii
Source: MapMan bin assignment (PLAZA 5.0)

Genes assigned to this bin (1):
- MBI04_g09734_MAGBIO

Identifier: 5.4.9
Parent bin: Lipid metabolism > sphingolipid biosynthesis
